Chromatin organisation > nucleosome remodeling > SWI/SNF chromatin remodeling complexes > plant-specific components
Vanilla planifolia, MapMan bin assignment (PLAZA 5.0)

Identifier: 12.4.1.3
Parent bin: Chromatin organisation > nucleosome remodeling > SWI/SNF chromatin remodeling complexes
Child terms with annotated genes: Chromatin organisation > nucleosome remodeling > SWI/SNF chromatin remodeling complexes > plant-specific components > component LFR (1); Chromatin organisation > nucleosome remodeling > SWI/SNF chromatin remodeling complexes > plant-specific components > component G2481-1 (1); Chromatin organisation > nucleosome remodeling > SWI/SNF chromatin remodeling complexes > plant-specific components > component DSSP-related (2); Chromatin organisation > nucleosome remodeling > SWI/SNF chromatin remodeling complexes > plant-specific components > component LUH (6)

Chromatin organisation > nucleosome remodeling > SWI/SNF chromatin remodeling complexes > plant-specific components > component LFR (1):
- HPP92_006286

Chromatin organisation > nucleosome remodeling > SWI/SNF chromatin remodeling complexes > plant-specific components > component G2481-1 (1):
HPP92_022419

Chromatin organisation > nucleosome remodeling > SWI/SNF chromatin remodeling complexes > plant-specific components > component DSSP-related (2):
- HPP92_019472
- HPP92_019477

Chromatin organisation > nucleosome remodeling > SWI/SNF chromatin remodeling complexes > plant-specific components > component LUH (6):
- HPP92_023336
- HPP92_023242
- HPP92_023323
- HPP92_020753
- HPP92_000671
- HPP92_014749
